Trehalose biosynthesis in Hordeum vulgare

Class: Glycan biosynthesis. Proteins placed by automatic annotation (unreviewed entries).

Member: trehalose-phosphatase (EC 3.1.3.12). Genes: SRA (Q1W5R9)
  alpha,alpha-trehalose 6-phosphate + H2O = alpha,alpha-trehalose + phosphate [RHEA:23420]
